Staphylococcus aureus O331
==========================

Carbohydrate-active enzymes of this genome, by CAZy family (locus or protein name [GenBank protein]).
Taxonomy ID: 1280
Lineage: cellular organisms; Bacteria; Bacillati; Bacillota; Bacilli; Caryophanales; Staphylococcaceae; Staphylococcus
Glycoside Hydrolases (GH) in 12 proteins; GlycosylTransferases (GT) in 21 proteins; Polysaccharide Lyases (PL) in 1 proteins; Carbohydrate Esterases (CE) in 2 proteins; Carbohydrate-Binding Modules (CBM) in 5 proteins

GH1 (2): SaO331_0199 (BglA) [QBS03584.1]; SaO331_1977 (LacG) [QBS05284.1]
GH13 (2): SaO331_1367 (MalL) [QBS04728.1]; SaO331_0386 (TreA) [QBS03770.1]
GH32 (1): SaO331_1818 (ScrB) [QBS05139.1]
GH73 (4): SaO331_2084 (Atl_3) [QBS05391.1]; SaO331_2430 [QBS05737.1]; SaO331_1619 (Atl_2) [QBS04980.1]; SaO331_0917 (Atl_1) [QBS04279.1]
GH170 (1): SaO331_0132 [QBS03517.1]
GHnc (2): SaO331_1877 (SceD) [QBS05193.1]; SaO331_2355 (IsaA) [QBS05662.1]
GT2 (5): SaO331_2349 (CrtQ) [QBS05656.1]; SaO331_2454 (IcaA) [QBS05761.1]; SaO331_0629 (CsbB) [QBS03995.1]; SaO331_0566 (TagX) [QBS03932.1]; SaO331_0191 (EpsJ) [QBS03576.1]
GT4 (6): SaO331_2434 (Gtf1) [QBS05741.1]; SaO331_1321 (PimB) [QBS04682.1]; SaO331_0104 [QBS03489.1]; SaO331_0075 (EpsD) [QBS03460.1]; SaO331_0494 (Tage_2) [QBS03860.1]; SaO331_0493 (Tage_1) [QBS03859.1]
GT8 (1): SaO331_2433 (Gtf2) [QBS05740.1]
GT26 (1): SaO331_0562 (TagA) [QBS03928.1]
GT28 (2): SaO331_1282 (MurG) [QBS04643.1]; SaO331_0879 (UgtP) [QBS04243.1]
GT51 (3): SaO331_1575 (MrcA) [QBS04936.1]; SaO331_1313 (PonA) [QBS04674.1]; SaO331_1736 (MgT) [QBS05057.1]
GT119 (2): SaO331_0975 (FtsW) [QBS04337.1]; SaO331_1866 (RodA) [QBS05182.1]
GTnc (1): SaO331_0100 [QBS03485.1]
PL8 (1): SaO331_1989 [QBS05296.1]
CE4 (1): SaO331_2456 (IcaB) [QBS05763.1]
CE9 (1): SaO331_0626 (NagA) [QBS03992.1]
CBM50 (3): SaO331_0679 (Ssaa_1) [QBS04045.1]; SaO331_1342 (EbpS) [QBS04703.1]; SaO331_0056 (SpA) [QBS03441.1]
CBM50+CBM50 (1): SaO331_0590 (Sle1_2) [QBS03956.1]
CBM50+CBM50+CBM50 (1): SaO331_0375 (Sle1_1) [QBS03760.1]